Peptidoglycan recycling in Stutzerimonas kirkiae

Class: Cell wall biogenesis. Proteins placed by automatic annotation (unreviewed entries).

Member: anhydro-N-acetylmuramic acid kinase (EC 2.7.1.170). Genes: anmK (DNJ96_12890, A0A4Q9R4C9)
  1,6-anhydro-N-acetyl-beta-muramate + ATP + H2O = N-acetyl-D-muramate 6-phosphate + ADP + H(+) [RHEA:24952]
Member: UDP-N-acetylmuramate L-alanyl-gamma-D-glutamyl-meso-2,6-diaminoheptanedioate ligase (EC 6.3.2.45). Genes: mpl (DNJ96_17205, A0A4Q9QZ79)
  UDP-N-acetyl-alpha-D-muramate + L-alanyl-gamma-D-glutamyl-meso-2,6-diaminopimelate + ATP = UDP-N-acetyl-alpha-D-muramoyl-L-alanyl-gamma-D-glutamyl-meso-2,6-diaminopimelate + ADP + phosphate + H(+) [RHEA:29563]
Other members. Genes: nagZ (DNJ96_13750, A0A4Q9R341)
